Organism: Dimargaris cristalligena. Proteins placed by automatic annotation (unreviewed entries).

Member: 2-(3-amino-3-carboxypropyl)histidine synthase (EC 2.5.1.108). Genes: BJ085DRAFT_21611 (A0A4P9ZNY8)
  L-histidyl-[translation elongation factor 2] + S-adenosyl-L-methionine = 2-[(3S)-amino-3-carboxypropyl]-L-histidyl-[translation elongation factor 2] + S-methyl-5'-thioadenosine + H(+) [RHEA:36783]
Member: diphthine methyl ester synthase (EC 2.1.1.314). Genes: BJ085DRAFT_20491 (A0A4P9ZU11)
  2-[(3S)-amino-3-carboxypropyl]-L-histidyl-[translation elongation factor 2] + 4 S-adenosyl-L-methionine = diphthine methyl ester-[translation elongation factor 2] + 4 S-adenosyl-L-homocysteine + 3 H(+) [RHEA:42652]
Member. Genes: BJ085DRAFT_17457 (A0A4Q0A3F8)
  2 [3Fe-4S](0)-[protein] + 2 Fe(2+)-[Dph3] + NADH = 2 [4Fe-4S](1+)-[protein] + 2 [Dph3] + NAD(+) + H(+) [RHEA:71239]
  [3Fe-4S](1+)-[protein] + Fe(2+)-[Dph3] = [3Fe-4S](0)-[protein] + Fe(3+)-[Dph3] [RHEA:71235]
Other members. Genes: BJ085DRAFT_23242 (A0A4P9ZYI8)

Pathway: peptidyl-diphthamide biosynthesis (protein modification) in Dimargaris cristalligena.
